Alginate biosynthesis in Orrella dioscoreae

Class: Glycan biosynthesis. Proteins placed by automatic annotation (unreviewed entries).

Other members. Genes: ODI_R2619 (A0A1C3JZD6)
